One subsystem of Path2Models BMID000000141115, a genome-scale metabolic model of Brugia malayi: 5 reactions and 3 genes.
The model assigns no subsystems; reactions are grouped by the KEGG pathway of their KEGG reaction, so a group may be only a fragment of its pathway. Arrows are two-way because the pipeline did not curate directions.

- FADH2 + OPC4-trans-2-enoyl-CoA <=> OPC4-CoA + FAD in the intracellular. R07896 (EC 1.3.3.6), encoded by Bm4601 [Bm1_15615].
- FADH2 + OPC6-trans-2-enoyl-CoA <=> OPC6-CoA + FAD in the intracellular. R07892 (EC 1.3.3.6), encoded by Bm4601 [Bm1_15615].
- FADH2 + OPC8-trans-2-enoyl-CoA <=> OPC8-CoA + FAD in the intracellular. R07888 (EC 1.3.3.6), encoded by Bm4601 [Bm1_15615].
- alpha-linolenate + 1-acylglycerophosphocholine <=> a 1,2-diacyl-sn-glycero-3-phosphocholine + H2O in the intracellular. R07859 (EC 3.1.1.4), encoded by Bm14723 [Bm1_14080] or Bm6221 [Bm1_40085].
- 2-acylglycerophosphocholine + alpha-linolenate <=> a 1,2-diacyl-sn-glycero-3-phosphocholine + H2O in the intracellular. R07860 (EC 3.1.1.32), encoded by Bm14723 [Bm1_14080] or Bm6221 [Bm1_40085].

Genes: Bm4601, Bm14723, Bm6221

Subsystem: alpha-Linolenic acid metabolism